Pathway: Starch and sucrose metabolism - Streptomyces parvulus
KEGG pathway spav00500
Organism: Streptomyces parvulus (Prokaryotes > Bacteria > Actinomycetota > Streptomyces)
Projected from a reference pathway through KEGG orthologs, so not all of it need apply to this organism.
Class: Metabolism > Carbohydrate metabolism

Trehalose biosynthesis, D-glucose-1P => trehalose (module M00565, partly present):
1) D-Glucose 1-phosphate => ADP-glucose. ATP + D-Glucose 1-phosphate <=> Diphosphate + ADP-glucose (R00948, EC 2.7.7.27). Catalysed by glucose-1-phosphate adenylyltransferase: Spa2297_28845.
2) ADP-glucose => Amylose. Reaction R02421. No gene is listed for this step.
3) Amylose <=> Starch (R02110, EC 2.4.1.18). Catalysed by 1,4-alpha-glucan branching enzyme: Spa2297_02015, Spa2297_22995.
4) Starch => Maltodextrin. Starch + n H2O <=> (n+1) Maltodextrin (R11261, EC 3.2.1.68). Catalysed by isoamylase: Spa2297_01985, Spa2297_23055, Spa2297_25680.
5) Maltodextrin <=> 1-alpha-D-[(1->4)-alpha-D-Glucosyl](n-1)-alpha-D-glucopyranoside (R01824, EC 5.4.99.15). Catalysed by (1->4)-alpha-D-glucan 1-alpha-D-glucosylmutase: Spa2297_25675.
6) 1-alpha-D-[(1->4)-alpha-D-Glucosyl](n-1)-alpha-D-glucopyranoside => alpha,alpha-Trehalose. 1-alpha-D-[(1->4)-alpha-D-Glucosyl](n-1)-alpha-D-glucopyranoside + H2O <=> alpha,alpha-Trehalose + Maltodextrin (R11256, EC 3.2.1.141). Catalysed by maltooligosyltrehalose trehalohydrolase: Spa2297_25630.

Glycogen degradation, glycogen => glucose-6P (module M00855, partly present):
1) Starch => D-Glucose 1-phosphate. Starch + Orthophosphate <=> Amylose + D-Glucose 1-phosphate (R02111, EC 2.4.1.1). Catalysed by glycogen phosphorylase: Spa2297_23015; 4-alpha-glucanotransferase: Spa2297_11225.
2) D-Glucose 1-phosphate <=> D-Glucose 6-phosphate (R08639, EC 5.4.2.2). Catalysed by phosphoglucomutase: Spa2297_01540.

Further reactions:
- D-Glucose 1-phosphate => UDP-glucose. UTP + D-Glucose 1-phosphate <=> Diphosphate + UDP-glucose (R00289, EC 2.7.7.9). Catalysed by UTP--glucose-1-phosphate uridylyltransferase: Spa2297_13855.
- D-Glucose 1-phosphate => CDP-glucose. CTP + D-Glucose 1-phosphate <=> Diphosphate + CDP-glucose (R00956, EC 2.7.7.33). Catalysed by glucose-1-phosphate cytidylyltransferase: Spa2297_31745.
- D-Glucose => D-Glucose 6-phosphate. ATP + D-Glucose <=> ADP + D-Glucose 6-phosphate (R00299, EC 2.7.1.2). Catalysed by glucokinase: Spa2297_03575, Spa2297_08740, Spa2297_14850, Spa2297_26500.
- D-Glucose 6-phosphate <=> D-Fructose 6-phosphate (R00771, EC 5.3.1.9). Catalysed by glucose-6-phosphate isomerase: Spa2297_07825, Spa2297_27685.
- UDP-glucose + D-Glucose 6-phosphate => alpha,alpha'-Trehalose 6-phosphate. UDP-glucose + alpha-D-Glucose 6-phosphate <=> UDP + alpha,alpha'-Trehalose 6-phosphate (R02737, EC 2.4.1.15). Catalysed by trehalose 6-phosphate synthase: Spa2297_14830.
- alpha,alpha'-Trehalose 6-phosphate => alpha,alpha-Trehalose. alpha,alpha'-Trehalose 6-phosphate + H2O <=> alpha,alpha-Trehalose + Orthophosphate (R02778, EC 3.1.3.12). Catalysed by trehalose 6-phosphate phosphatase: Spa2297_14835.
- alpha,alpha-Trehalose => alpha,alpha'-Trehalose 6-phosphate. alpha,alpha-Trehalose + Protein N(pi)-phospho-L-histidine <=> alpha,alpha'-Trehalose 6-phosphate + Protein histidine (R02780, EC 2.7.1.201). Catalysed by sugar PTS system EIIA component: Spa2297_05120.
- D-Glucose 1-phosphate + ADP-glucose => alpha-Maltose 1-phosphate. ADP-glucose + D-Glucose 1-phosphate <=> ADP + alpha-Maltose 1-phosphate (R11530, EC 2.4.1.342). Catalysed by alpha-maltose-1-phosphate synthase: Spa2297_28840.
- alpha-Maltose 1-phosphate => Amylose. alpha-Maltose 1-phosphate + Amylose(n) <=> Orthophosphate + Amylose(n+2) (R09994, EC 2.4.99.16). Catalysed by starch synthase (maltosyl-transferring): Spa2297_02000, Spa2297_23010.
- Cellulose => Cellobiose. Cellulose + H2O <=> Cellulose + Cellobiose (R02886, EC 3.2.1.91). Catalysed by cellulose 1,4-beta-cellobiosidase: Spa2297_27250.
- Cellobiose => D-Glucose. Cellobiose + H2O <=> 2 D-Glucose (R00306, EC 3.2.1.21). Catalysed by beta-glucosidase: Spa2297_10070, Spa2297_27510, Spa2297_31185, Spa2297_32915; beta-glucosidase: Spa2297_01050, Spa2297_10660, Spa2297_11870, Spa2297_27540.
- 6-Phospho-beta-D-glucosyl-(1,4)-D-glucose => D-Glucose 6-phosphate + D-Glucose. 6-Phospho-beta-D-glucosyl-(1,4)-D-glucose + H2O <=> D-Glucose + D-Glucose 6-phosphate (R00839, EC 3.2.1.86). Catalysed by 6-phospho-beta-glucosidase: Spa2297_11270, Spa2297_27720.
- Cellulose => Cellodextrin. Cellulose + H2O <=> Cellulose + Cellodextrin (R11307, EC 3.2.1.4). Catalysed by endoglucanase: Spa2297_00925, Spa2297_02775, Spa2297_05470, Spa2297_12135, Spa2297_29885.
- Cellodextrin => Cellobiose + D-Glucose. Cellodextrin + (n-2) H2O <=> (n-2) D-Glucose + Cellobiose (R02887, EC 3.2.1.21). Catalysed by beta-glucosidase: Spa2297_10070, Spa2297_27510, Spa2297_31185, Spa2297_32915; beta-glucosidase: Spa2297_01050, Spa2297_10660, Spa2297_11870, Spa2297_27540.
- Cellodextrin <=> Cellobiose (R11308, EC 3.2.1.4, 3.2.1.91). Catalysed by endoglucanase: Spa2297_00925, Spa2297_02775, Spa2297_05470, Spa2297_12135, Spa2297_29885; cellulose 1,4-beta-cellobiosidase: Spa2297_27250.
- Starch <=> Dextrin + Maltose (R02112, EC 3.2.1.1). Catalysed by alpha-amylase: Spa2297_09300; maltose alpha-D-glucosyltransferase / alpha-amylase: Spa2297_02005, Spa2297_23005.
- Maltose => D-Glucose. Maltose + H2O <=> 2 D-Glucose (R00028, EC 3.2.1.20). Catalysed by alpha-glucosidase: Spa2297_05140, Spa2297_09310, Spa2297_17060, Spa2297_28655.
- Maltose <=> alpha,alpha-Trehalose (R01557, EC 5.4.99.16). Catalysed by maltose alpha-D-glucosyltransferase / alpha-amylase: Spa2297_02005, Spa2297_23005.
- Maltose => Maltose 6'-phosphate. Protein N(pi)-phospho-L-histidine + Maltose <=> Protein histidine + Maltose 6'-phosphate (R04111, EC 2.7.1.208). Catalysed by sugar PTS system EIIA component: Spa2297_05120; maltose/glucose PTS system EIICB component: Spa2297_31310.
- Maltose => D-Glucose + Amylose. Amylose + n D-Glucose <=> n Maltose (R05196, EC 2.4.1.25). Catalysed by 4-alpha-glucanotransferase: Spa2297_11225.
- Maltose => alpha-Maltose 1-phosphate. ATP + Maltose <=> ADP + alpha-Maltose 1-phosphate (R09945, EC 2.7.1.175). Catalysed by maltokinase: Spa2297_02010, Spa2297_23000.
- Maltodextrin => Maltose. Maltodextrin + H2O <=> Maltose (R11262, EC 3.2.1.1). Catalysed by alpha-amylase: Spa2297_09300; maltose alpha-D-glucosyltransferase / alpha-amylase: Spa2297_02005, Spa2297_23005.
- Sucrose => D-Glucose + D-Fructose. Sucrose + H2O <=> D-Fructose + D-Glucose (R00801, EC 3.2.1.20). Catalysed by alpha-glucosidase: Spa2297_05140, Spa2297_09310, Spa2297_17060, Spa2297_28655.
- D-Fructose => D-Fructose 6-phosphate. ATP + D-Fructose <=> ADP + D-Fructose 6-phosphate (R00760, EC 2.7.1.4). Catalysed by fructokinase: Spa2297_07895.
- beta-D-Glucoside => D-Glucose. beta-D-Glucoside + H2O <=> D-Glucose + ROH (R03527, EC 3.2.1.21). Catalysed by beta-glucosidase: Spa2297_10070, Spa2297_27510, Spa2297_31185, Spa2297_32915; beta-glucosidase: Spa2297_01050, Spa2297_10660, Spa2297_11870, Spa2297_27540.

Compounds on the reference map, across all species:
UDP-glucose; D-Glucose; D-Fructose 6-phosphate; Sucrose; D-Glucose 6-phosphate; D-Fructose; D-Glucose 1-phosphate; Cellobiose; Maltose; Isomaltose; Starch; Dextran; GDP-glucose; ADP-glucose; CDP-glucose; beta-D-Glucose 1-phosphate; alpha,alpha'-Trehalose 6-phosphate; Amylose; Dextrin; Cellulose; beta-D-Glucoside; 1,3-beta-D-Glucan; Cyclomaltodextrin; alpha,alpha-Trehalose; alpha-D-Glucose 1,6-bisphosphate; Levanbiose; Cellodextrin; Maltodextrin; Sucrose 6'-phosphate; Maltose 6'-phosphate; (2,1-beta-D-Fructosyl)n; 6-Phospho-beta-D-glucosyl-(1,4)-D-glucose; 3-Ketosucrose; Levan; 1-alpha-D-[(1->4)-alpha-D-Glucosyl](n-1)-alpha-D-glucopyranoside; Sucrose 6-phosphate; alpha-Maltose 1-phosphate

Related pathways:
- Glycolysis / Gluconeogenesis; Mycolic acid biosynthesis; Amino sugar and nucleotide sugar metabolism
